16bestgem Heterosigma akashiwo: L-tyrosine degradation I
Organism: Heterosigma akashiwo
4 reactions and 10 genes.

1. 4-Maleylacetoacetate cis-trans-isomerase
   4-maleyl-acetoacetate => 4-fumaryl-acetoacetate  (cytosol)
   Genes: H_akashiwo_Contig27_52_1

2. 4-Fumarylacetoacetate fumarylhydrola
   H2O + 4-fumaryl-acetoacetate => fumarate + acetoacetate + H+  (cytosol)
   Genes: H_akashiwo_Contig27_52_1

3. L-Tyrosine:2-oxoglutarate aminotransferase
   L-tyrosine + 2-oxoglutarate <=> 3-(4-hydroxyphenyl)pyruvate + L-glutamate  (cytosol)
   Genes: (H_akashiwo_Contig910_2_1 and H_akashiwo_Contig13_88_1) or (H_akashiwo_Contig33_70_1) or (H_akashiwo_Contig1153_10_3) or (H_akashiwo_Contig22_15_1) or (H_akashiwo_Contig4_72_1) or (H_akashiwo_Contig911_4_1)

4. 4-Hydroxyphenylpyruvate:oxygen oxidoreductase
   3-(4-hydroxyphenyl)pyruvate + dioxygen => CO2 + homogentisate  (cytosol)
   Genes: (H_akashiwo_Contig3_39_1) or (H_akashiwo_Contig3_39_1 and H_akashiwo_Contig3_44_1) or (H_akashiwo_Contig3_44_1)

Genes: H_akashiwo_Contig3_39_1, H_akashiwo_Contig3_44_1, H_akashiwo_Contig27_52_1, H_akashiwo_Contig910_2_1, H_akashiwo_Contig13_88_1, H_akashiwo_Contig33_70_1, H_akashiwo_Contig1153_10_3, H_akashiwo_Contig22_15_1, H_akashiwo_Contig4_72_1, H_akashiwo_Contig911_4_1